MapMan bin: RNA processing > pre-mRNA splicing > U2-type-intron-specific major spliceosome > U4/U6 small nuclear ribonucleoprotein particle (snRNP)
Species: Oryza sativa ssp. indica
Database: MapMan bin assignment (PLAZA 5.0)
Identifier: 16.2.1.3
Parent bin: RNA processing > pre-mRNA splicing > U2-type-intron-specific major spliceosome
Child terms with annotated genes: RNA processing > pre-mRNA splicing > U2-type-intron-specific major spliceosome > U4/U6 small nuclear ribonucleoprotein particle (snRNP) > protein factor (PRPF4) (2); RNA processing > pre-mRNA splicing > U2-type-intron-specific major spliceosome > U4/U6 small nuclear ribonucleoprotein particle (snRNP) > protein factor (PRPF31) (3); RNA processing > pre-mRNA splicing > U2-type-intron-specific major spliceosome > U4/U6 small nuclear ribonucleoprotein particle (snRNP) > protein factor (NHP2L1/SNU13) (4)

RNA processing > pre-mRNA splicing > U2-type-intron-specific major spliceosome > U4/U6 small nuclear ribonucleoprotein particle (snRNP) > protein factor (PRPF4) (2):
OsR498G0305965900.01, OsR498G0305965500.01

RNA processing > pre-mRNA splicing > U2-type-intron-specific major spliceosome > U4/U6 small nuclear ribonucleoprotein particle (snRNP) > protein factor (PRPF31) (3):
- OsR498G0204703400.01
- OsR498G0409053900.01
- OsR498G0713493700.01

RNA processing > pre-mRNA splicing > U2-type-intron-specific major spliceosome > U4/U6 small nuclear ribonucleoprotein particle (snRNP) > protein factor (NHP2L1/SNU13) (4):
OsR498G0612085100.01, OsR498G0305547700.01, OsR498G0204695000.01, OsR498G1018070300.01
